Prephenate biosynthesis in Novimethylophilus kurashikiensis

Class: Metabolic intermediate biosynthesis. Proteins placed by automatic annotation (unreviewed entries).

Sub-pathway: prephenate from chorismate
Step 1 of 1: chorismate mutase (EC 5.4.99.5); prephenate dehydratase (EC 4.2.1.51). Genes: pheA (NMK_2731, A0A2R5FC49)
  chorismate = prephenate [RHEA:13897]
  prephenate + H(+) = 3-phenylpyruvate + CO2 + H2O [RHEA:21648]
